One subsystem of AGORA2 Providencia rettgeri Dmel1, a genome-scale metabolic model of Providencia rettgeri Dmel1, version 2.01: 12 reactions and 25 genes.
Reactions are grouped by the subsystem they have in other AGORA2 strains.

1. Alanine Racemase, EC 5.1.1.1
   L-alanine <-> D-alanine  (cytoplasm)
   Genes: 1141663.3.2478.peg or 1141663.3.2519.peg or 1141663.3.3958.peg

2. D-alanine--D-alanine ligase (EC 6.3.2.4)
   2 D-alanine + ATP -> ADP + D-Alanyl-D-alanine + proton + hydrogenphosphate  (cytoplasm)

3. D-Amino acid dehydrogenase, EC 1.4.99.1
   D-alanine + Flavin adenine dinucleotide oxidized + Water -> Flavin adenine dinucleotide reduced + Ammonium + Pyruvate  (cytoplasm)
   Genes: WP_004911206.1 or OOC_RS16650 or OOC_RS11735

4. N-Acetyl-L-Aspartate Amidohydrolase, EC 3.5.1.15
   N-acetyl-L-aspartate(2-) + Water -> Acetate + L-aspartate  (cytoplasm)
   Genes: OOC_RS11700

5. Argininosuccinate Synthase, EC 6.3.4.5
   L-aspartate + ATP + L-citrulline -> AMP + N(omega)-(L-Arginino)succinate + proton + Diphosphate  (cytoplasm)
   Genes: 1141663.3.549_23.peg

6. Argininosuccinate Lyase, EC 4.3.2.1
   N(omega)-(L-Arginino)succinate <-> L-arginine + Fumarate  (cytoplasm)
   Genes: 1141663.3.242_25.peg or 1141663.3.2674_25.peg or 1141663.3.550_26.peg or 1141663.3.800_25.peg

7. asparagine synthetase, EC 6.3.1.1
   L-aspartate + ATP + Ammonium -> AMP + L-asparagine + proton + Diphosphate  (cytoplasm)
   Genes: 1141663.3.353.peg

8. L Aspartate ammonia ligase ADP forming
   L-aspartate + ATP + Ammonium <-> ADP + L-asparagine + proton + hydrogenphosphate  (cytoplasm)
   Genes: WP_004908587.1

9. L-Asparagine:hydroxylamine gamma-aspartyltransferase
   L-asparagine + proton + Hydroxylamine <-> L-Aspartylhydroxamate + Ammonium  (cytoplasm)
   Genes: I6L80_RS17175 [WP_004909058.1]

10. L-Asparagine Amidohydrolase / Cyanoamino Acid Metabolism / Nitrogen Metabolism Ec:3.5.1.1 Ec:3.5.1.38
   L-asparagine + Water -> L-aspartate + Ammonium  (cytoplasm)
   Genes: 1141663.3.1650_15.peg or 1141663.3.1651_15.peg or 1141663.3.2471_15.peg

11. L-aspartase, EC 4.3.1.1
   L-aspartate -> Fumarate + Ammonium  (cytoplasm)
   Genes: aspA [WP_004908081.1] or OOC_RS05020

12. Aspartate Transaminase, EC 2.6.1.1
   2-Oxoglutarate + L-aspartate <-> L-glutamate + Oxaloacetate  (cytoplasm)
   Genes: 1141663.3.1691.peg or 1141663.3.1930.peg or 1141663.3.2101.peg or 1141663.3.2285.peg or 1141663.3.2333.peg

Genes: 1141663.3.2478.peg, 1141663.3.2519.peg, 1141663.3.3958.peg, 1141663.3.242_25.peg, 1141663.3.2674_25.peg, 1141663.3.550_26.peg, 1141663.3.800_25.peg, 1141663.3.549_23.peg, 1141663.3.353.peg, WP_004908587.1, aspA, OOC_RS05020, 1141663.3.1691.peg, 1141663.3.1930.peg, 1141663.3.2101.peg, 1141663.3.2285.peg, 1141663.3.2333.peg, WP_004911206.1, OOC_RS16650, OOC_RS11735, I6L80_RS17175, OOC_RS11700, 1141663.3.1650_15.peg, 1141663.3.1651_15.peg, 1141663.3.2471_15.peg

Subsystem: Alanine and aspartate metabolism